Organism: Nocardioides aurantiacus. Proteins placed by automatic annotation (unreviewed entries).

Other members. Genes: EDD33_1646 (A0A3N2CTR4), EDD33_2956 (A0A3N2CWZ6)

Pathway: phospholipid metabolism (lipid metabolism) in Nocardioides aurantiacus.
